Thiamine diphosphate biosynthesis in Anaerobacillus alkalilacustris

Class: Cofactor biosynthesis. Proteins placed by automatic annotation (unreviewed entries).

Sub-pathway: 4-methyl-5-(2-phosphoethyl)-thiazole from 5-(2-hydroxyethyl)-4-methylthiazole
Step 1 of 1: hydroxyethylthiazole kinase (EC 2.7.1.50). Genes: thiM (BKP37_10015, A0A1S2LN39)
  5-(2-hydroxyethyl)-4-methylthiazole + ATP = 4-methyl-5-(2-phosphooxyethyl)-thiazole + ADP + H(+) [RHEA:24212]

Sub-pathway: thiamine phosphate from 4-amino-2-methyl-5-diphosphomethylpyrimidine and 4-methyl-5-(2-phosphoethyl)-thiazole
Step 1 of 1: thiamine phosphate synthase (EC 2.5.1.3). Genes: thiE (BKP37_08095, A0A1S2LQ78)
  4-methyl-5-(2-phosphooxyethyl)-thiazole + 4-amino-2-methyl-5-(diphosphooxymethyl)pyrimidine + H(+) = thiamine phosphate + diphosphate [RHEA:22328]
  2-[(2R,5Z)-2-carboxy-4-methylthiazol-5(2H)-ylidene]ethyl phosphate + 4-amino-2-methyl-5-(diphosphooxymethyl)pyrimidine + 2 H(+) = thiamine phosphate + CO2 + diphosphate [RHEA:47844]
  2-(2-carboxy-4-methylthiazol-5-yl)ethyl phosphate + 4-amino-2-methyl-5-(diphosphooxymethyl)pyrimidine + 2 H(+) = thiamine phosphate + CO2 + diphosphate [RHEA:47848]

Sub-pathway: thiamine diphosphate from thiamine phosphate
Step 1 of 1: thiamine-phosphate kinase (EC 2.7.4.16). Genes: thiL (BKP37_15930, A0A1S2LH03)
  thiamine phosphate + ATP = thiamine diphosphate + ADP [RHEA:15913]

Not placed at a step:
Member: tRNA uracil 4-sulfurtransferase (EC 2.8.1.4). Genes: thiI (BKP37_13395, A0A1S2LJQ2)
  [ThiI sulfur-carrier protein]-S-sulfanyl-L-cysteine + a uridine in tRNA + 2 reduced [2Fe-2S]-[ferredoxin] + ATP + H(+) = [ThiI sulfur-carrier protein]-L-cysteine + a 4-thiouridine in tRNA + 2 oxidized [2Fe-2S]-[ferredoxin] + AMP + diphosphate [RHEA:24176]
  [ThiS sulfur-carrier protein]-C-terminal Gly-Gly-AMP + S-sulfanyl-L-cysteinyl-[cysteine desulfurase] + AH2 = [ThiS sulfur-carrier protein]-C-terminal-Gly-aminoethanethioate + L-cysteinyl-[cysteine desulfurase] + A + AMP + 2 H(+) [RHEA:43340]
Member: phosphomethylpyrimidine synthase (EC 4.1.99.17). Genes: thiC (BKP37_09880, A0A1S2LPV2)
  5-amino-1-(5-phospho-beta-D-ribosyl)imidazole + S-adenosyl-L-methionine = 4-amino-2-methyl-5-(phosphooxymethyl)pyrimidine + CO + 5'-deoxyadenosine + formate + L-methionine + 3 H(+) [RHEA:24840]
Member: thiazole synthase (EC 2.8.1.10). Genes: thiG (BKP37_15875, A0A1S2LGY7)
  [ThiS sulfur-carrier protein]-C-terminal-Gly-aminoethanethioate + 2-iminoacetate + 1-deoxy-D-xylulose 5-phosphate = [ThiS sulfur-carrier protein]-C-terminal Gly-Gly + 2-[(2R,5Z)-2-carboxy-4-methylthiazol-5(2H)-ylidene]ethyl phosphate + 2 H2O + H(+) [RHEA:26297]
